# Bacterial secretion system - Flavobacterium ammonificans
KEGG pathway fao03070
Organism: Flavobacterium ammonificans (Prokaryotes > Bacteria > Bacteroidota > Flavobacterium)
Genes are placed on KEGG's reference pathway by orthology. The organism may not use every step.
Class: Environmental Information Processing > Membrane transport

Genes:
- SHINM13_01130: transporter [K12340]
- SHINM13_02120: transporter [K12340]
- SHINM13_07790: transporter [K12340]
- SHINM13_14490: transporter [K12340]
- SHINM13_16360: transporter [K12340]
- secDF (SHINM13_20560): protein translocase subunit SecDF [K12257]
- secE (SHINM13_00310): protein translocase subunit SecE [K03073]
- SHINM13_00940: hypothetical protein [K03075]
- secY (SHINM13_10260): protein translocase subunit SecY [K03076]
- yajC (SHINM13_13040): preprotein translocase subunit YajC [K03210]
- yidC (SHINM13_20240): membrane protein insertase YidC [K03217]
- secA (SHINM13_19760): protein translocase subunit SecA [K03070; EC 7.4.2.8]
- ftsY (SHINM13_19620): signal recognition particle receptor FtsY [K03110]
- ffh (SHINM13_11230): signal recognition particle protein [K03106; EC 3.6.5.4]
- SHINM13_01420: Sec-independent protein translocase [K03116]
- tatA (SHINM13_05690): Sec-independent protein translocase protein TatA [K03116]
- tatC (SHINM13_10910): Sec-independent protein translocase protein TatC [K03118]
